Organism: Lotus japonicus
Source: MapMan bin assignment (PLAZA 5.0)

Genes assigned to this bin (1):
- Lj3g0015662

MapMan bin: Cytoskeleton organisation > microfilament network > actin polymerisation > Arp2/3 actin polymerization initiation complex > component ArpC5
Identifier: 20.2.2.1.7
Parent bin: Cytoskeleton organisation > microfilament network > actin polymerisation > Arp2/3 actin polymerization initiation complex
